Cell wall organisation > cell wall hydroxycinnamic acids > hydroxycinnamaldehyde dehydrogenase
Spirodela polyrhiza, MapMan bin assignment (PLAZA 5.0)

Identifier: 21.5.1
Parent bin: Cell wall organisation > cell wall hydroxycinnamic acids

Genes assigned to this bin (1):
- Spipo21G0015000
